Pathway: Alanine, aspartate and glutamate metabolism - Ascochyta rabiei
KEGG pathway arab00250
Organism: Ascochyta rabiei (Eukaryotes > Fungi > Ascomycetes > Dothideomycetes)
The steps and any description are KEGG's general ones. This genome's genes are matched to them by orthology.
Class: Metabolism > Amino acid metabolism

[GABA (gamma-Aminobutyrate) shunt (module M00027, complete in this genome)]
1) L-Glutamate => 4-Aminobutanoate. L-Glutamate <=> 4-Aminobutanoate + CO2 (R00261, EC 4.1.1.15). Catalysed by glutamate decarboxylase: EKO05_0006484, EKO05_0006754, EKO05_0009768.
2) 4-Aminobutanoate <=> Succinate semialdehyde. 4-Aminobutanoate + 2-Oxoglutarate <=> Succinate semialdehyde + L-Glutamate (R01648, EC 2.6.1.19). Catalysed by 4-aminobutyrate aminotransferase: EKO05_0003662; 4-aminobutyrate aminotransferase / (S)-3-amino-2-methylpropionate transaminase: EKO05_0008588.
3) Succinate semialdehyde => Succinate. Succinate semialdehyde + NAD+ + H2O <=> Succinate + NADH + H+ (R00713, EC 1.2.1.16). Catalysed by succinate-semialdehyde dehydrogenase / glutarate-semialdehyde dehydrogenase: EKO05_0003980. Alternatively: Succinate semialdehyde + NADP+ + H2O <=> Succinate + NADPH + H+ (R00714, EC 1.2.1.16, 1.2.1.79). Catalysed by succinate-semialdehyde dehydrogenase / glutarate-semialdehyde dehydrogenase: EKO05_0003980.

[Further reactions]
- L-Glutamate <=> Ammonia + 2-Oxoglutarate. L-Glutamate + NAD+ + H2O <=> 2-Oxoglutarate + Ammonia + NADH + H+ (R00243, EC 1.4.1.2). Catalysed by glutamate dehydrogenase: EKO05_0001033.
- L-Glutamine + 2-Oxoglutarate => L-Glutamate. 2 L-Glutamate + NAD+ <=> L-Glutamine + 2-Oxoglutarate + NADH + H+ (R00093, EC 1.4.1.14). Catalysed by glutamate synthase (NADH): EKO05_0008651.
- L-Glutamate <=> Ammonia + 2-Oxoglutarate. L-Glutamate + NADP+ + H2O <=> 2-Oxoglutarate + Ammonia + NADPH + H+ (R00248, EC 1.4.1.4). Catalysed by glutamate dehydrogenase (NADP+): EKO05_0007235.
- L-Glutamate => L-Glutamine. ATP + L-Glutamate + Ammonia <=> ADP + Orthophosphate + L-Glutamine (R00253, EC 6.3.1.2). Catalysed by glutamine synthetase: EKO05_0005689, EKO05_0006512.
- L-Glutamine => Ammonia + L-Glutamate. L-Glutamine + H2O <=> L-Glutamate + Ammonia (R00256, EC 6.3.5.5). Catalysed by carbamoyl-phosphate synthase large subunit: EKO05_0002133; carbamoyl-phosphate synthase small subunit: EKO05_0011465.
- L-Glutamine => Carbamoyl phosphate. 2 ATP + L-Glutamine + HCO3- + H2O <=> 2 ADP + Orthophosphate + L-Glutamate + Carbamoyl phosphate (R00575, EC 6.3.5.5). Catalysed by carbamoyl-phosphate synthase large subunit: EKO05_0002133; carbamoyl-phosphate synthase small subunit: EKO05_0011465.
- 2-Oxoglutaramate => 2-Oxoglutarate. 2-Oxoglutaramate + H2O <=> 2-Oxoglutarate + Ammonia (R00269, EC 3.5.1.3). Catalysed by omega-amidase: EKO05_0003733.
- L-Glutamine => D-Glucosamine 6-phosphate. L-Glutamine + D-Fructose 6-phosphate <=> L-Glutamate + D-Glucosamine 6-phosphate (R00768, EC 2.6.1.16). Catalysed by glutamine---fructose-6-phosphate transaminase (isomerizing): EKO05_0008235.
- L-Glutamine => 5-Phosphoribosylamine. 5-Phosphoribosylamine + Diphosphate + L-Glutamate <=> L-Glutamine + 5-Phospho-alpha-D-ribose 1-diphosphate + H2O (R01072, EC 2.4.2.14). Catalysed by amidophosphoribosyltransferase: EKO05_0006529.
- (S)-1-Pyrroline-5-carboxylate <=> L-Glutamate. (S)-1-Pyrroline-5-carboxylate + NAD+ + 2 H2O <=> L-Glutamate + NADH + H+ (R00707, EC 1.2.1.88). Catalysed by 1-pyrroline-5-carboxylate dehydrogenase: EKO05_0001571, EKO05_0006594.
- (S)-1-Pyrroline-5-carboxylate <=> L-Glutamate. (S)-1-Pyrroline-5-carboxylate + NADP+ + 2 H2O <=> L-Glutamate + NADPH + H+ (R00708, EC 1.2.1.88). Catalysed by 1-pyrroline-5-carboxylate dehydrogenase: EKO05_0001571, EKO05_0006594.
- L-Alanine <=> Pyruvate. L-Alanine + 2-Oxoglutarate <=> Pyruvate + L-Glutamate (R00258, EC 2.6.1.2). Catalysed by alanine transaminase: EKO05_0010538.
- L-Alanine => Pyruvate. L-Alanine + Glyoxylate <=> Pyruvate + Glycine (R00369, EC 2.6.1.44). Catalysed by alanine-glyoxylate transaminase / serine-glyoxylate transaminase / serine-pyruvate transaminase: EKO05_0007473.
- 2-Oxosuccinamate => Oxaloacetate. 2-Oxosuccinamate + H2O <=> Oxaloacetate + Ammonia (R00348, EC 3.5.1.3). Catalysed by omega-amidase: EKO05_0003733.
- L-Aspartate <=> Oxaloacetate. L-Aspartate + 2-Oxoglutarate <=> Oxaloacetate + L-Glutamate (R00355, EC 2.6.1.1). Catalysed by aspartate aminotransferase, cytoplasmic: EKO05_0011091; aspartate aminotransferase, mitochondrial: EKO05_0006467.
- L-Aspartate => Oxaloacetate. L-Aspartate + H2O + Oxygen <=> Oxaloacetate + Ammonia + Hydrogen peroxide (R00357, EC 1.4.3.2). Catalysed by L-amino-acid oxidase: EKO05_0010709.
- L-Asparagine => L-Aspartate. L-Asparagine + H2O <=> L-Aspartate + Ammonia (R00485, EC 3.5.1.1). Catalysed by L-asparaginase: EKO05_0003967, EKO05_0009177.
- L-Aspartate <=> L-Asparagine. ATP + L-Aspartate + L-Glutamine + H2O <=> AMP + Diphosphate + L-Asparagine + L-Glutamate (R00578, EC 6.3.5.4). Catalysed by asparagine synthase (glutamine-hydrolysing): EKO05_0001994, EKO05_0007494.
- L-Aspartate => N6-(1,2-Dicarboxyethyl)-AMP. GTP + IMP + L-Aspartate <=> GDP + Orthophosphate + N6-(1,2-Dicarboxyethyl)-AMP (R01135, EC 6.3.4.4). Catalysed by adenylosuccinate synthase: EKO05_0009839.
- N6-(1,2-Dicarboxyethyl)-AMP => Fumarate. N6-(1,2-Dicarboxyethyl)-AMP <=> Fumarate + AMP (R01083, EC 4.3.2.2). Catalysed by adenylosuccinate lyase: EKO05_0005619.
- L-Aspartate => N-(L-Arginino)succinate. ATP + L-Citrulline + L-Aspartate <=> AMP + Diphosphate + N-(L-Arginino)succinate (R01954, EC 6.3.4.5). Catalysed by argininosuccinate synthase: EKO05_0010814.
- N-(L-Arginino)succinate => Fumarate. N-(L-Arginino)succinate <=> Fumarate + L-Arginine (R01086, EC 4.3.2.1). Catalysed by argininosuccinate lyase: EKO05_0006675.

[Compounds on the reference map, across all species]
Ammonia; Pyruvate; L-Glutamate; 2-Oxoglutarate; Oxaloacetate; L-Alanine; Succinate; L-Aspartate; L-Glutamine; Fumarate; L-Asparagine; Citrate; Carbamoyl phosphate; Succinate semialdehyde; 4-Aminobutanoate; D-Glucosamine 6-phosphate; D-Aspartate; N-Carbamoyl-L-aspartate; 2-Oxoglutaramate; N-Acetyl-L-aspartate; 2-Oxosuccinamate; 5-Phosphoribosylamine; N-(L-Arginino)succinate; N6-(1,2-Dicarboxyethyl)-AMP; (S)-1-Pyrroline-5-carboxylate; N-Acetylaspartylglutamate; beta-Citryl-L-glutamate; N-Acetylaspartylglutamylglutamate

[Modules complete in this genome]
- GABA (gamma-Aminobutyrate) shunt (M00027)

[Related pathways]
- Glycolysis / Gluconeogenesis; Citrate cycle (TCA cycle); Arginine biosynthesis; Purine metabolism; Pyrimidine metabolism; Glycine, serine and threonine metabolism; Monobactam biosynthesis; Lysine biosynthesis; Arginine and proline metabolism; Histidine metabolism; beta-Alanine metabolism; Cyanoamino acid metabolism; D-Amino acid metabolism; Glutathione metabolism; Amino sugar and nucleotide sugar metabolism; Pyruvate metabolism; Glyoxylate and dicarboxylate metabolism; Butanoate metabolism; C5-Branched dibasic acid metabolism; Nicotinate and nicotinamide metabolism; Pantothenate and CoA biosynthesis; Porphyrin metabolism; Nitrogen metabolism
